PI5P Regulates TP53 Acetylation

Organism: Mus musculus
Source: Reactome R-MMU-6811555

Inferred computationally, by protein orthology, from the curated human pathway; names of forms and residue numbers follow that pathway's proteins.

References, PMID: 16949365, 12859901, 10698683, 17940011, 20583997

Parent pathway: Regulation of TP53 Activity through Acetylation

Steps, following the curated links (steps without a link are placed after those that make their inputs):

Step 1: TMEM55B translocates to the nucleus
Equation: Pip4p1 [late endosome membrane] => Pip4p1 [nucleoplasm]
References, PMID: 17940011
Followed by: step 2

Step 2: PI(4,5)P2 is dephosphorylated to PI5P by TMEM55B in the nucleus
Equation: PI(4,5)P2 + H2O => PI5P + Pi
Compartment: nucleoplasm
Catalysed by: Pip4p1, phosphatidylinositol-4,5-bisphosphate 4-phosphatase activity (EC 3.1.3.78)
Where:
  PI(4,5)P2 = 1-phosphatidyl-1D-myo-inositol 4,5-bisphosphate(5-)
  PI5P = 1-phosphatidyl-1D-myo-inositol 5-phosphate(3-)
References, PMID: 17940011, 19846310, 9843587
Followed by: step 4

Step 3: PI5P is phosphorylated to PI(4,5)P2 by PIP4K2 dimers in the nucleus
Equation: ATP + PI5P => ADP + PI(4,5)P2
Compartment: nucleoplasm
Catalysed by: PIP4K2 dimers, 1-phosphatidylinositol-5-phosphate 4-kinase activity (EC 2.7.1.149)
Where:
  PIP4K2 dimers = any of PIP4K2B:PIP4K2B, PIP4K2A:PIP4K2B, PIP4K2A:PIP4K2A, PIP4K2B:PIP4K2C, PIP4K2A:PIP4K2C, PIP4K2C:PIP4K2C
  PIP4K2B:PIP4K2B = complex of 2 Pip4k2b
  PIP4K2A:PIP4K2B = complex of Pip4k2b, Pip4k2a
  PIP4K2A:PIP4K2A = complex of 2 Pip4k2a
  PIP4K2B:PIP4K2C = complex of Pip4k2b, Pip4k2c
  PIP4K2A:PIP4K2C = complex of Pip4k2a, Pip4k2c
  PIP4K2C:PIP4K2C = complex of 2 Pip4k2c
References, PMID: 16949365, 10698683, 20583997

Step 4: ING2 binds PI5P
Equation: PI5P [nucleoplasm] + ING2 [nucleoplasm] => ING2:PI5P [nuclear envelope]
Where:
  ING2:PI5P = complex of PI5P, ING2
References, PMID: 16949365, 12859901, 17940011

Step 5: ING2 recruits EP300 to TP53
Equation: ING2 + p-S15,S20-TP53 Tetramer + EP300(2-2414) => ING2:EP300:p-S15,S20-TP53 Tetramer
Compartment: nucleoplasm
Where:
  p-S15,S20-TP53 Tetramer = complex of 4 p-S15,S20-TP53 (Trp53)
  p-S15,S20-TP53 (Trp53): with O-phospho-L-serine at 20, O-phospho-L-serine at 15
  ING2:EP300:p-S15,S20-TP53 Tetramer = complex of ING2, p-S15,S20-TP53 Tetramer, EP300(2-2414)
References, PMID: 16024799
Follows, from another pathway: CHEK2 phosphorylates TP53 (in Stabilization of p53); CHEK1 phosphorylates TP53 (in G2/M DNA damage checkpoint); PLK3 phosphorylates TP53 (in Regulation of TP53 Activity through Phosphorylation)
Followed by: step 6

Step 6: ING2-bound EP300 acetylates TP53
Equation: 4 Ac-CoA + ING2:EP300:p-S15,S20-TP53 Tetramer => 4 CoA + ING2:EP300:Ac-K382,p-S15,S20-TP53 Tetramer
Compartment: nucleoplasm
Catalysed by: ING2:EP300:p-S15,S20-TP53 Tetramer, protein-lysine-acetyltransferase activity (active unit: EP300(2-2414)) (EC 2.3.1.48)
Positive regulators: PI5P
Where:
  Ac-CoA = acetyl-CoA(4-)
  CoA = coenzyme A(4-)
  ING2:EP300:Ac-K382,p-S15,S20-TP53 Tetramer = complex of ING2, Ac-K382,p-S15,S20-TP53 Tetramer, EP300(2-2414)
  Ac-K382,p-S15,S20-TP53 Tetramer = complex of 4 phospho-Ac-K382,p-S15,S20-TP53 (Trp53)
  phospho-Ac-K382,p-S15,S20-TP53 (Trp53): with O-phospho-L-serine at 15, O-phospho-L-serine at 20, N6-acetyl-L-lysine at 382
References, PMID: 16024799, 12859901, 17940011

Step 7: MAP2K6 phosphorylates PIP4K2B
Equation: ATP + PIP4K2B dimers => ADP + p-S326-PIP4K2B dimers
Compartment: nucleoplasm
Catalysed by: p-S207,T211-MAP2K6 (Map2k6), protein serine/threonine kinase activity (EC 2.7.11.-)
Where:
  PIP4K2B dimers = any of PIP4K2B:PIP4K2B, PIP4K2A:PIP4K2B, PIP4K2B:PIP4K2C
  p-S326-PIP4K2B dimers = any of PIP4K2A:p-S326-PIP4K2B, p-S326-PIP4K2B:p-S326-PIP4K2B, p-S326-PIP4K2B:PIP4K2C
  PIP4K2A:p-S326-PIP4K2B = complex of Pip4k2a, p-S326-PIP4K2B (Pip4k2b)
  p-S326-PIP4K2B (Pip4k2b): with O-phospho-L-serine at 326
  p-S326-PIP4K2B:p-S326-PIP4K2B = complex of 2 p-S326-PIP4K2B (Pip4k2b)
  p-S326-PIP4K2B:PIP4K2C = complex of Pip4k2c, p-S326-PIP4K2B (Pip4k2b)
  p-S207,T211-MAP2K6 (Map2k6): with O-phospho-L-serine at 207, O-phospho-L-threonine at 211
References, PMID: 23193159
Follows, from another pathway: Phosphorylated MKK3/MKK6 migrates to nucleus (in activated TAK1 mediates p38 MAPK activation)
Followed by: step 8

Step 8: PIN1 binds phosphorylated PIP4K2B
Equation: PIN1 + p-S326-PIP4K2B dimers => p-S326-PIP4K2B dimers:PIN1
Compartment: nucleoplasm
Where:
  p-S326-PIP4K2B dimers:PIN1 = complex of PIN1, p-S326-PIP4K2B dimers
References, PMID: 23193159

Participating genes (9): Ep300, Ing2, Map2k6, Pin1, Pip4k2a, Pip4k2b, Pip4k2c, Pip4p1, Trp53